Pathway: Glutathione metabolism - Polynucleobacter paneuropaeus
KEGG pathway poh00480
Organism: Polynucleobacter paneuropaeus (Prokaryotes > Bacteria > Betaproteobacteria > Polynucleobacter)
Genes are placed on KEGG's reference pathway by orthology. The organism may not use every step.
Class: Metabolism > Metabolism of other amino acids

[Glutathione biosynthesis, glutamate => glutathione (module M00118, complete in this genome)]
Step 1: L-Glutamate => gamma-L-Glutamyl-L-cysteine. ATP + L-Glutamate + L-Cysteine <=> ADP + Orthophosphate + gamma-L-Glutamyl-L-cysteine (R00894, EC 6.3.2.2). Catalysed by glutamate---cysteine ligase: gshA (DPM16_07575).
Step 2: gamma-L-Glutamyl-L-cysteine => Glutathione. ATP + gamma-L-Glutamyl-L-cysteine + Glycine <=> ADP + Orthophosphate + Glutathione (R00497, EC 6.3.2.3). Catalysed by glutathione synthase: DPM16_07570.

[Further reactions]
- Glutathione => Glutathione disulfide. Hydrogen peroxide + 2 Glutathione <=> Glutathione disulfide + 2 H2O (R00274, EC 1.11.1.9). Catalysed by glutathione peroxidase: DPM16_07650.
- Cys-Gly => Glycine + L-Cysteine. Cys-Gly + H2O <=> L-Cysteine + Glycine (R00899, EC 3.4.11.1, 3.4.11.2). Catalysed by leucyl aminopeptidase: DPM16_02295; aminopeptidase N: DPM16_02480.
- RX + Glutathione => R-S-Glutathione. RX + Glutathione <=> Halide + R-S-Glutathione (R03522, EC 2.5.1.18). Catalysed by glutathione S-transferase: DPM16_07735, DPM16_06865.
- R-S-Cysteinylglycine => S-Substituted L-cysteine + Glycine. R-S-Cysteinylglycine + H2O <=> S-Substituted L-cysteine + Glycine (R04951, EC 3.4.11.1, 3.4.11.2). Catalysed by leucyl aminopeptidase: DPM16_02295; aminopeptidase N: DPM16_02480.
- Glutathione => Glutathione disulfide. 2 Glutathione + ROOH <=> Glutathione disulfide + H2O + ROH (R12578, EC 1.11.1.27). Catalysed by glutaredoxin/glutathione-dependent peroxiredoxin: DPM16_00940.
- NADP+ => NADPH. Isocitrate + NADP+ <=> 2-Oxoglutarate + CO2 + NADPH + H+ (R00267, EC 1.1.1.42). Catalysed by isocitrate dehydrogenase: DPM16_01880.
- Putrescine => Spermidine. S-Adenosylmethioninamine + Putrescine <=> 5'-Methylthioadenosine + Spermidine (R01920, EC 2.5.1.16). Catalysed by spermidine synthase: DPM16_04175.
- Cadaverine => Aminopropylcadaverine. S-Adenosylmethioninamine + Cadaverine <=> 5'-Methylthioadenosine + Aminopropylcadaverine (R08359, EC 2.5.1.16). Catalysed by spermidine synthase: DPM16_04175.

[Modules complete in this genome]
- Glutathione biosynthesis, glutamate => glutathione (M00118)
